Organism: Aethionema arabicum
Source: PlantRegMap
Method: promoter motif matches that lie in conserved elements or pass the FunTFBS conservation filter

Targets with a functional binding site (FunTFBS) (22):
AA10G00348, AA10G00349, AA18G00081, AA198G00023, AA19G00145, AA19G00181, AA25G00119, AA26G00675, AA26G00790, AA30G00096, AA30G00331, AA398G00001, AA39G00139, AA39G00626, AA472G00001, AA4G00294, AA53G00561, AA53G01117, AA57G00148, AA57G00207, AA57G00476, AA93G00182

Targets with a motif in a conserved element (54):
AA102G00150, AA103G00013, AA10G00088, AA15G00111, AA17G00021, AA17G00074, AA19G00251, AA1G00179, AA21G00199, AA26G00045, AA26G00117, AA271G00009, AA29G00317, AA2G00108, AA312G00008, AA31G00240, AA31G00265, AA31G00498, AA32G00307, AA32G00322, AA32G00323, AA32G00336, AA32G01122, AA39G00265, AA3G00067,
AA3G00169, AA40G00479, AA40G00480, AA40G00497, AA40G00609, AA43G00021, AA44G00027, AA4G00238, AA4G00267, AA51G00019, AA53G00022, AA53G00833, AA53G00834, AA54G00043, AA54G00128, AA54G00353, AA57G00278, AA61G00363, AA61G00398, AA61G00522, AA61G00657, AA63G00015, AA6G00030, AA6G00150, AA6G00250,
AA79G00016, AA87G00289, AA93G00165, AA96G00147

Regulon: AA53G01023 targets
